Organism: Aquilegia coerulea
Source: PlantRegMap
Method: promoter scan with the factor's binding motif, no further support

Genes with the motif in their promoter (692):
Aqcoe0020s0004, Aqcoe0033s0001, Aqcoe0079s0002, Aqcoe0084s0003, Aqcoe0088s0003, Aqcoe0189s0001, Aqcoe0189s0002, Aqcoe0393s0001, Aqcoe1G014800, Aqcoe1G018900, Aqcoe1G025600, Aqcoe1G026200, Aqcoe1G030700, Aqcoe1G043600, Aqcoe1G045500, Aqcoe1G048200, Aqcoe1G055900, Aqcoe1G062800, Aqcoe1G067000, Aqcoe1G070600, Aqcoe1G076000, Aqcoe1G077100, Aqcoe1G078100, Aqcoe1G080200, Aqcoe1G081000,
Aqcoe1G082900, Aqcoe1G084900, Aqcoe1G085000, Aqcoe1G091400, Aqcoe1G100800, Aqcoe1G108200, Aqcoe1G108400, Aqcoe1G110800, Aqcoe1G115800, Aqcoe1G120700, Aqcoe1G124200, Aqcoe1G132900, Aqcoe1G138300, Aqcoe1G138400, Aqcoe1G147800, Aqcoe1G161200, Aqcoe1G161300, Aqcoe1G162300, Aqcoe1G167100, Aqcoe1G167900, Aqcoe1G169100, Aqcoe1G172100, Aqcoe1G173100, Aqcoe1G174700, Aqcoe1G196700,
Aqcoe1G202800, Aqcoe1G205400, Aqcoe1G207400, Aqcoe1G213000, Aqcoe1G215700, Aqcoe1G216800, Aqcoe1G221800, Aqcoe1G223100, Aqcoe1G224900, Aqcoe1G225600, Aqcoe1G245200, Aqcoe1G250200, Aqcoe1G251000, Aqcoe1G251900, Aqcoe1G254200, Aqcoe1G257700, Aqcoe1G259000, Aqcoe1G260200, Aqcoe1G272000, Aqcoe1G275200, Aqcoe1G276100, Aqcoe1G284000, Aqcoe1G285200, Aqcoe1G288000, Aqcoe1G291500,
Aqcoe1G292400, Aqcoe1G294100, Aqcoe1G294300, Aqcoe1G299400, Aqcoe1G306500, Aqcoe1G313100, Aqcoe1G314900, Aqcoe1G318700, Aqcoe1G320500, Aqcoe1G323000, Aqcoe1G323500, Aqcoe1G326700, Aqcoe1G328600, Aqcoe1G341800, Aqcoe1G342600, Aqcoe1G346900, Aqcoe1G350400, Aqcoe1G350800, Aqcoe1G351500, Aqcoe1G356800, Aqcoe1G357000, Aqcoe1G360400, Aqcoe1G370800, Aqcoe1G373900, Aqcoe1G376500,
Aqcoe1G378500, Aqcoe1G386400, Aqcoe1G410600, Aqcoe1G410700, Aqcoe1G410900, Aqcoe1G417700, Aqcoe1G419400, Aqcoe1G425800, Aqcoe1G428600, Aqcoe1G437600, Aqcoe1G442400, Aqcoe1G449600, Aqcoe1G451000, Aqcoe1G451600, Aqcoe1G465300, Aqcoe1G472400, Aqcoe1G474300, Aqcoe1G484700, Aqcoe1G486000, Aqcoe1G486800, Aqcoe1G489400, Aqcoe1G497800, Aqcoe1G498200, Aqcoe1G498900, Aqcoe1G499100,
Aqcoe1G500100, Aqcoe1G503600, Aqcoe2G000300, Aqcoe2G000700, Aqcoe2G009100, Aqcoe2G012600, Aqcoe2G016100, Aqcoe2G016200, Aqcoe2G017100, Aqcoe2G020900, Aqcoe2G022100, Aqcoe2G022200, Aqcoe2G023200, Aqcoe2G026300, Aqcoe2G029600, Aqcoe2G031400, Aqcoe2G032400, Aqcoe2G034400, Aqcoe2G048000, Aqcoe2G064900, Aqcoe2G065000, Aqcoe2G069100, Aqcoe2G071400, Aqcoe2G071900, Aqcoe2G080200,
Aqcoe2G085400, Aqcoe2G089500, Aqcoe2G099500, Aqcoe2G100200, Aqcoe2G103200, Aqcoe2G128500, Aqcoe2G129000, Aqcoe2G133900, Aqcoe2G134700, Aqcoe2G136600, Aqcoe2G137800, Aqcoe2G144800, Aqcoe2G150700, Aqcoe2G162800, Aqcoe2G163500, Aqcoe2G165500, Aqcoe2G167500, Aqcoe2G172200, Aqcoe2G177500, Aqcoe2G180400, Aqcoe2G183600, Aqcoe2G184900, Aqcoe2G185000, Aqcoe2G193800, Aqcoe2G195800,
Aqcoe2G205300, Aqcoe2G211200, Aqcoe2G211800, Aqcoe2G213800, Aqcoe2G220400, Aqcoe2G221600, Aqcoe2G225300, Aqcoe2G227500, Aqcoe2G228100, Aqcoe2G233500, Aqcoe2G240400, Aqcoe2G250100, Aqcoe2G258600, Aqcoe2G267000, Aqcoe2G268600, Aqcoe2G269700, Aqcoe2G273000, Aqcoe2G274900, Aqcoe2G281800, Aqcoe2G282900, Aqcoe2G284400, Aqcoe2G290500, Aqcoe2G292300, Aqcoe2G303500, Aqcoe2G303600,
Aqcoe2G306400, Aqcoe2G306500, Aqcoe2G307800, Aqcoe2G308700, Aqcoe2G311800, Aqcoe2G316300, Aqcoe2G319700, Aqcoe2G321800, Aqcoe2G324000, Aqcoe2G324100, Aqcoe2G325300, Aqcoe2G328800, Aqcoe2G337900, Aqcoe2G340200, Aqcoe2G342600, Aqcoe2G355600, Aqcoe2G365400, Aqcoe2G373300, Aqcoe2G385100, Aqcoe2G393400, Aqcoe2G395400, Aqcoe2G400000, Aqcoe2G407100, Aqcoe2G407500, Aqcoe2G417900,
Aqcoe2G419500, Aqcoe2G421700, Aqcoe2G422000, Aqcoe2G425200, Aqcoe2G427300, Aqcoe2G427400, Aqcoe2G431500, Aqcoe2G431600, Aqcoe2G432200, Aqcoe2G433100, Aqcoe2G438100, Aqcoe3G006900, Aqcoe3G008000, Aqcoe3G009100, Aqcoe3G009600, Aqcoe3G013300, Aqcoe3G021500, Aqcoe3G021600, Aqcoe3G027200, Aqcoe3G032100, Aqcoe3G032500, Aqcoe3G033700, Aqcoe3G046800, Aqcoe3G048500, Aqcoe3G065100,
Aqcoe3G067400, Aqcoe3G068000, Aqcoe3G069700, Aqcoe3G074000, Aqcoe3G080200, Aqcoe3G085600, Aqcoe3G094100, Aqcoe3G108800, Aqcoe3G110800, Aqcoe3G116100, Aqcoe3G118500, Aqcoe3G119400, Aqcoe3G121100, Aqcoe3G127100, Aqcoe3G136000, Aqcoe3G137800, Aqcoe3G137900, Aqcoe3G139900, Aqcoe3G140200, Aqcoe3G144800, Aqcoe3G147500, Aqcoe3G151100, Aqcoe3G151900, Aqcoe3G157400, Aqcoe3G159900,
Aqcoe3G160900, Aqcoe3G165700, Aqcoe3G170500, Aqcoe3G179300, Aqcoe3G184200, Aqcoe3G185700, Aqcoe3G188900, Aqcoe3G190100, Aqcoe3G190200, Aqcoe3G193500, Aqcoe3G198100, Aqcoe3G203600, Aqcoe3G211400, Aqcoe3G219200, Aqcoe3G219300, Aqcoe3G219500, Aqcoe3G222800, Aqcoe3G231900, Aqcoe3G237900, Aqcoe3G241500, Aqcoe3G243100, Aqcoe3G243200, Aqcoe3G251500, Aqcoe3G257600, Aqcoe3G265800,
Aqcoe3G266900, Aqcoe3G268000, Aqcoe3G273200, Aqcoe3G277000, Aqcoe3G284000, Aqcoe3G287800, Aqcoe3G288100, Aqcoe3G289500, Aqcoe3G297500, Aqcoe3G302200, Aqcoe3G306900, Aqcoe3G308500, Aqcoe3G309700, Aqcoe3G312700, Aqcoe3G320600, Aqcoe3G323300, Aqcoe3G328600, Aqcoe3G332300, Aqcoe3G334400, Aqcoe3G340200, Aqcoe3G341800, Aqcoe3G348900, Aqcoe3G350200, Aqcoe3G356600, Aqcoe3G361500,
Aqcoe3G365400, Aqcoe3G368200, Aqcoe3G378300, Aqcoe3G379100, Aqcoe3G383800, Aqcoe3G387500, Aqcoe3G393400, Aqcoe3G397900, Aqcoe3G399800, Aqcoe3G409000, Aqcoe3G409600, Aqcoe3G410900, Aqcoe3G415400, Aqcoe3G416000, Aqcoe3G416300, Aqcoe3G429100, Aqcoe3G441000, Aqcoe4G008100, Aqcoe4G011000, Aqcoe4G018800, Aqcoe4G020000, Aqcoe4G021900, Aqcoe4G035400, Aqcoe4G035900, Aqcoe4G038800,
Aqcoe4G055100, Aqcoe4G055200, Aqcoe4G063100, Aqcoe4G070700, Aqcoe4G072600, Aqcoe4G077400, Aqcoe4G077700, Aqcoe4G083600, Aqcoe4G084800, Aqcoe4G091900, Aqcoe4G097300, Aqcoe4G110900, Aqcoe4G115100, Aqcoe4G115400, Aqcoe4G123200, Aqcoe4G125600, Aqcoe4G138200, Aqcoe4G138700, Aqcoe4G139100, Aqcoe4G146200, Aqcoe4G172600, Aqcoe4G175300, Aqcoe4G175600, Aqcoe4G182300, Aqcoe4G183600,
Aqcoe4G183800, Aqcoe4G189400, Aqcoe4G202000, Aqcoe4G208600, Aqcoe4G216900, Aqcoe4G217600, Aqcoe4G219000, Aqcoe4G219200, Aqcoe4G229100, Aqcoe4G238500, Aqcoe4G238900, Aqcoe4G245200, Aqcoe4G249300, Aqcoe4G256500, Aqcoe4G262000, Aqcoe4G262700, Aqcoe4G263300, Aqcoe4G270000, Aqcoe4G275200, Aqcoe4G275300, Aqcoe4G277000, Aqcoe4G278800, Aqcoe4G304600, Aqcoe4G313400, Aqcoe5G000400,
Aqcoe5G002300, Aqcoe5G003700, Aqcoe5G003800, Aqcoe5G006000, Aqcoe5G009600, Aqcoe5G009800, Aqcoe5G013800, Aqcoe5G021700, Aqcoe5G027500, Aqcoe5G027600, Aqcoe5G027700, Aqcoe5G027800, Aqcoe5G033800, Aqcoe5G034900, Aqcoe5G040100, Aqcoe5G042100, Aqcoe5G049000, Aqcoe5G058300, Aqcoe5G059100, Aqcoe5G075700, Aqcoe5G077500, Aqcoe5G077600, Aqcoe5G078500, Aqcoe5G079300, Aqcoe5G083900,
Aqcoe5G087100, Aqcoe5G090800, Aqcoe5G092400, Aqcoe5G095700, Aqcoe5G098500, Aqcoe5G105100, Aqcoe5G105400, Aqcoe5G106500, Aqcoe5G106800, Aqcoe5G111800, Aqcoe5G114300, Aqcoe5G115000, Aqcoe5G115100, Aqcoe5G117800, Aqcoe5G124700, Aqcoe5G125600, Aqcoe5G138800, Aqcoe5G140300, Aqcoe5G145500, Aqcoe5G146200, Aqcoe5G149200, Aqcoe5G151800, Aqcoe5G163700, Aqcoe5G172600, Aqcoe5G173200,
Aqcoe5G177000, Aqcoe5G180900, Aqcoe5G182800, Aqcoe5G187800, Aqcoe5G188400, Aqcoe5G191600, Aqcoe5G192300, Aqcoe5G201500, Aqcoe5G204400, Aqcoe5G207000, Aqcoe5G213400, Aqcoe5G218700, Aqcoe5G218800, Aqcoe5G220200, Aqcoe5G230800, Aqcoe5G230900, Aqcoe5G233000, Aqcoe5G233900, Aqcoe5G236200, Aqcoe5G239700, Aqcoe5G242400, Aqcoe5G246700, Aqcoe5G247800, Aqcoe5G247900, Aqcoe5G265900,
Aqcoe5G266000, Aqcoe5G269800, Aqcoe5G278600, Aqcoe5G279500, Aqcoe5G281600, Aqcoe5G282300, Aqcoe5G285900, Aqcoe5G289800, Aqcoe5G296400, Aqcoe5G307000, Aqcoe5G310600, Aqcoe5G319300, Aqcoe5G325300, Aqcoe5G331000, Aqcoe5G338200, Aqcoe5G340400, Aqcoe5G345000, Aqcoe5G354100, Aqcoe5G354300, Aqcoe5G361100, Aqcoe5G365500, Aqcoe5G371500, Aqcoe5G375900, Aqcoe5G388100, Aqcoe5G396600,
Aqcoe5G407400, Aqcoe5G421700, Aqcoe5G423400, Aqcoe5G442300, Aqcoe5G446400, Aqcoe5G455800, Aqcoe5G458100, Aqcoe5G463400, Aqcoe5G469600, Aqcoe5G470600, Aqcoe5G471100, Aqcoe5G471700, Aqcoe6G002900, Aqcoe6G003000, Aqcoe6G003100, Aqcoe6G004800, Aqcoe6G004900, Aqcoe6G008300, Aqcoe6G008400, Aqcoe6G009800, Aqcoe6G020400, Aqcoe6G020500, Aqcoe6G027500, Aqcoe6G040400, Aqcoe6G040700,
Aqcoe6G044300, Aqcoe6G044400, Aqcoe6G046900, Aqcoe6G050200, Aqcoe6G052100, Aqcoe6G053000, Aqcoe6G053200, Aqcoe6G055000, Aqcoe6G061600, Aqcoe6G063400, Aqcoe6G075600, Aqcoe6G081200, Aqcoe6G083500, Aqcoe6G086600, Aqcoe6G090300, Aqcoe6G094200, Aqcoe6G095500, Aqcoe6G095600, Aqcoe6G107000, Aqcoe6G115600, Aqcoe6G115700, Aqcoe6G117000, Aqcoe6G123700, Aqcoe6G127300, Aqcoe6G129000,
Aqcoe6G132900, Aqcoe6G136600, Aqcoe6G138300, Aqcoe6G150000, Aqcoe6G165000, Aqcoe6G173300, Aqcoe6G176200, Aqcoe6G183600, Aqcoe6G192300, Aqcoe6G192400, Aqcoe6G198700, Aqcoe6G203500, Aqcoe6G208600, Aqcoe6G212300, Aqcoe6G214000, Aqcoe6G233300, Aqcoe6G233600, Aqcoe6G236400, Aqcoe6G237500, Aqcoe6G246500, Aqcoe6G248600, Aqcoe6G251000, Aqcoe6G256700, Aqcoe6G257800, Aqcoe6G261400,
Aqcoe6G262700, Aqcoe6G263100, Aqcoe6G265900, Aqcoe6G280700, Aqcoe6G282400, Aqcoe6G284300, Aqcoe6G288600, Aqcoe6G289800, Aqcoe6G305800, Aqcoe6G307300, Aqcoe6G322700, Aqcoe6G324200, Aqcoe6G327500, Aqcoe6G328300, Aqcoe7G005600, Aqcoe7G007100, Aqcoe7G008800, Aqcoe7G010500, Aqcoe7G018800, Aqcoe7G019100, Aqcoe7G028800, Aqcoe7G037600, Aqcoe7G046600, Aqcoe7G050000, Aqcoe7G050600,
Aqcoe7G054200, Aqcoe7G056100, Aqcoe7G062300, Aqcoe7G068500, Aqcoe7G070800, Aqcoe7G075200, Aqcoe7G075300, Aqcoe7G079100, Aqcoe7G081100, Aqcoe7G084600, Aqcoe7G088600, Aqcoe7G106600, Aqcoe7G107000, Aqcoe7G107100, Aqcoe7G115200, Aqcoe7G120800, Aqcoe7G121100, Aqcoe7G121900, Aqcoe7G125800, Aqcoe7G135400, Aqcoe7G135600, Aqcoe7G136200, Aqcoe7G139700, Aqcoe7G148500, Aqcoe7G154000,
Aqcoe7G156700, Aqcoe7G157900, Aqcoe7G159200, Aqcoe7G167600, Aqcoe7G177300, Aqcoe7G179000, Aqcoe7G180000, Aqcoe7G184500, Aqcoe7G195900, Aqcoe7G196900, Aqcoe7G197300, Aqcoe7G205900, Aqcoe7G211100, Aqcoe7G212200, Aqcoe7G215100, Aqcoe7G216400, Aqcoe7G217000, Aqcoe7G227300, Aqcoe7G233900, Aqcoe7G238900, Aqcoe7G240000, Aqcoe7G242800, Aqcoe7G243000, Aqcoe7G243400, Aqcoe7G243600,
Aqcoe7G244400, Aqcoe7G247100, Aqcoe7G247300, Aqcoe7G248200, Aqcoe7G248600, Aqcoe7G250600, Aqcoe7G252000, Aqcoe7G282000, Aqcoe7G282200, Aqcoe7G293300, Aqcoe7G296300, Aqcoe7G296400, Aqcoe7G298600, Aqcoe7G299100, Aqcoe7G307200, Aqcoe7G314700, Aqcoe7G316600, Aqcoe7G322600, Aqcoe7G322700, Aqcoe7G323500, Aqcoe7G332100, Aqcoe7G334300, Aqcoe7G334500, Aqcoe7G336300, Aqcoe7G346500,
Aqcoe7G359500, Aqcoe7G359700, Aqcoe7G359900, Aqcoe7G365900, Aqcoe7G368600, Aqcoe7G370600, Aqcoe7G373900, Aqcoe7G394500, Aqcoe7G409300, Aqcoe7G409400, Aqcoe7G418800, Aqcoe7G430400, Aqcoe7G435500, Aqcoe7G435600, Aqcoe7G436800, Aqcoe7G437800, Aqcoe7G442100

Regulon: Aqcoe7G108000 targets
